Pathway: Biosynthesis of various plant secondary metabolites - Enterobacter kobei ENHKU01
KEGG pathway eno00999
Organism: Enterobacter kobei ENHKU01 (Prokaryotes > Bacteria > Enterobacteria > Enterobacter)
Projected from a reference pathway through KEGG orthologs, so not all of it need apply to this organism.
Only part of this genome's gene assignments is listed here.
Class: Metabolism > Biosynthesis of other secondary metabolites

Reactions
  L-Methionine => S-Adenosyl-L-methionine. Orthophosphate + Diphosphate + S-Adenosyl-L-methionine <=> ATP + L-Methionine + H2O (R00177, EC 2.5.1.6). Catalysed by S-adenosylmethionine synthetase: ECENHK_18540.
  3-Dehydroshikimate => 3,5-Dehydroshikimate. 3-Dehydroshikimate + NADP+ <=> 3,5-Dehydroshikimate + NADPH + H+ (R12885, EC 1.1.1.25). Catalysed by shikimate dehydrogenase: aroE (ECENHK_20110).
